Organism: Mus musculus
Source: Rat Genome Database disease ontology annotations
Evidence codes: ISO sequence orthology

Genes annotated directly (1):
- Erf (Ets2 repressor factor): ISO from OMIM; ISO from ClinVar PMID:23354439

Disease: craniosynostosis 4
A craniosynostosis that has material basis in heterozygous mutation in the ERF gene on chromosome 19q13.
Identifier: DOID:0061012
Synonyms: CRS4
Parent terms: is a autosomal dominant disease; is a craniosynostosis
